EMBL GEMs Planococcus kocurii ATCC 43650: genome-scale metabolic model of Planococcus kocurii ATCC 43650
Built automatically with CarveMe from the RefSeq genome (Machado et al. 2018, PMID 30192979).

The model has 1412 reactions, 1016 metabolites and 778 genes. Metabolites by compartment: cytosol 699, extracellular space 173, periplasm 144.
The model file names no subsystems; reactions are grouped by the subsystem or pathway that their identifiers have in BiGG, VMH, KEGG or MetaCyc, so a group may be only a fragment of its pathway.

Subsystems (reactions, genes):
- Exchange and demand reactions: 172, 0
- Transport: 97, 105
- Nucleotide Salvage Pathway: 95, 62
- Cofactor and Prosthetic Group Biosynthesis: 90, 83
- Transport, Inner Membrane: 80, 47
- Cell Envelope Biosynthesis: 78, 42
- Alternate Carbon Metabolism: 77, 75
- Transport, Outer Membrane Porin: 73, 1
- Glycerophospholipid metabolism: 61, 13
- Membrane Lipid Metabolism: 45, 23
- Transport, extracellular: 32, 35
- Arginine and proline metabolism: 30, 27
- Inorganic Ion Transport and Metabolism: 24, 15
- Methionine Metabolism: 22, 15
- Reactions with no subsystem: 22, 16
- Amino acids and related molecules: 20, 17
- Tyrosine, Tryptophan, and Phenylalanine Metabolism: 20, 22
- Valine, leucine, and isoleucine metabolism: 19, 16
- Purine and Pyrimidine Biosynthesis: 18, 19
- Glycolysis / Gluconeogenesis: 17, 30
- Nucleotides and nucleic acids: 13, 8
- Threonine and Lysine Metabolism: 13, 14
- Cysteine Metabolism: 12, 14
- Citric Acid Cycle: 11, 16
- Glycine and Serine Metabolism: 11, 13
- Carbohydrates and related molecules: 11, 13
- Transport, Outer Membrane: 10, 1
- Pentose phosphate pathway: 10, 8
- Membrane Metabolism: 9, 1
- Pyruvate metabolism: 8, 6
- Folate Metabolism: 8, 10
- Lipids: 7, 12
- Histidine metabolism: 7, 8
- Valine, leucine and isoleucine degradation: 7, 9
- Oxidative Phosphorylation: 7, 11
- Anaplerotic Reactions: 7, 7
- 4 hydroxyphenylacetate catabolism: 6, 2
- PHAs Metabolism: 6, 1
- Aromatic Compounds Degradation, B Ketoadipate pathway: 6, 1
- Nitrogen metabolism: 6, 3
- Fatty Acid Metabolism: 6, 1
- Butanoate metabolism: 5, 4
- Murein Recycling: 5, 5
- Fatty acid synthesis: 5, 6
- Glutamate metabolism: 5, 7
- Alanine and Aspartate Metabolism: 4, 4
- Purine metabolism: 4, 4
- Membrane bioenergetics: 4, 3
- Pyrimidine metabolism: 4, 4
- Galactose metabolism: 4, 2
- Glyoxylate and dicarboxylate metabolism: 4, 6
- Lipopolysaccharide Biosynthesis / Recycling: 4, 0
- Fatty Acid Degradation: 3, 7
- Nucleotide Metabolism: 3, 3
- TCA cycle: 3, 3
- Amino Acid Metabolism: 3, 3
- Methylglyoxal Metabolism: 3, 7
- Fatty acid activation: 3, 4
- Phosphate and sulfur: 3, 1
- Murein Biosynthesis: 3, 4
- Tyrosine metabolism: 2, 1
- Vitamins and Cofactor Biosynthesis: 2, 2
- Propanoate metabolism: 2, 4
- Glycerolipid metabolism: 2, 4
- Redox Metabolism: 2, 3
- Sulfur metabolism: 2, 1
- Glycine, serine and threonine metabolism: 2, 4
- Alternate Carbon and Nitrogen source, Amines and Polyamines Metabolism: 2, 3
- Other Amino Acid Metabolism: 2, 1
- Folate biosynthesis: 2, 2
- Riboflavin metabolism: 2, 3
- Central Metabolism: 2, 5
- NAD Metabolism: 2, 2
- Biomass and maintenance functions: 2, 4
- Respiration: 2, 2
- Glycogen and sucrose metabolism: 2, 1
- Ubiquinone and other terpenoid-quinone biosynthesis: 1, 1
- Benzoate degradation: 1, 2
- Urea cycle and metabolism of amino groups: 1, 1
- Vitamins & Cofactor Biosynthesis: 1, 1
- Alternate Carbon, Butanediol Metabolism: 1, 3
- Nucleotides: 1, 1
- Purine metabolism (De novo): 1, 2
- Stickland Reaction: 1, 1
- Phenylalanine, tyrosine and tryptophan biosynthesis: 1, 2
- ATP-driven transport: 1, 3
- Aromatic Compound degradation: 1, 1
- Putative Transporters: 1, 1
- Fructose and mannose metabolism: 1, 1
- Methane metabolism: 1, 2
- Energy Metabolism: 1, 0
- One carbon pool by folate: 1, 1
- Glyoxylate Metabolism: 1, 1
- Calvin cycle/Pentose phosphate pathway: 1, 0
- Glutathione metabolism: 1, 1
- Terpenoid backbone biosynthesis: 1, 1
- Fatty acid elongation: 1, 6
- Channel-type facilitator: 1, 6
- Starch and sucrose metabolism: 1, 2
- Photosynthesis: 1, 1
- 1 2 Propanediol Catabolism: 1, 0
- Wood Ljungadhl Pathway: 1, 0
- Nicotinate and nicotinamide metabolism: 1, 1
- Raffinose Metabolism: 1, 1
- Alanine, aspartate and glutamate metabolism: 1, 1
- SUCC transport: 1, 1
- FUM transport: 1, 0
- Cofactor and Prosthetic Group Metabolism: 1, 3
- Thiamine metabolism: 1, 1
- Tryptophan metabolism: 1, 2
- Aminosugar metabolism: 1, 1

Biomass reaction Biomass reaction: 0.000215957 10-Formyltetrahydrofolate + 0.497466 L-Alanine + 0.000215957 S-Adenosyl-L-methionine + 0.286451 L-Arginine + 0.233442 L-Asparagine + 0.233442 L-Aspartate + 52.4155 ATP + 0.00504062 Calcium + 0.00504062 Chloride + 0.000557809 Coenzyme A + 9.68419e-05 Co2+ + 0.129292 CTP + 0.000686609 Cu2+ + 0.0886878 L-Cysteine + 0.0253397 DATP + 0.0261638 DCTP + 0.0261638 DGTP + 0.0253397 DTTP + 0.000215957 Flavin adenine dinucleotide oxidized + 0.00650293 Fe2+ + 0.00756142 Fe3+ + 0.254849 L-Glutamine + 0.254849 L-Glutamate + 0.59329 Glycine + 0.208303 GTP + 47.0666 H2O + 0.0917461 L-Histidine + 0.281354 L-Isoleucine + 0.189029 Potassium + 0.436303 L-Leucine + 0.332324 L-Lysine + 0.148832 L-Methionine + 0.00840103 Magnesium + 0.000215957 5,10-Methylenetetrahydrofolate + 0.000669178 Mn2+ + 9.68419e-05 Menaquinol 8 + 0.00177318 Nicotinamide adenine dinucleotide + 0.000432883 Nicotinamide adenine dinucleotide phosphate + 0.179414 L-Phenylalanine + 0.214074 L-Proline + 0.000215957 Pyridoxal 5'-phosphate + 0.000215957 Riboflavin + 0.208977 L-Serine + 0.004201 Sulfate + 0.000215957 5,6,7,8-Tetrahydrofolate + 0.000215957 Thiamine diphosphate + 0.245675 L-Threonine + 0.0550478 L-Tryptophan + 0.133541 L-Tyrosine + 0.0968419 Undecaprenyl-diphospho-N-acetylmuramoyl-(N-acetylglucosamine)-L-ala-D-glu-meso-2,6-diaminopimeloyl-D-ala-D-ala + 0.139553 UTP + 0.409798 L-Valine + 0.000330231 Zinc => 52.2462 ADP + 52.2462 H+ + 52.242 Phosphate + 0.749462 Diphosphate